EMBL GEMs Azospirillum thiophilum BV S: Butanoate metabolism
Organism: Azospirillum thiophilum BV S
4 reactions and 3 genes.
The model file names no subsystems; reactions are grouped by the subsystem or pathway that their identifiers have in BiGG, VMH, KEGG or MetaCyc, so a group may be only a fragment of its pathway.

- NAD+ + R R 2 3 Butanediol ⇌ H+ + NADH + R Acetoin in the cytosol. R R  butanediol dehydrogenase (EC 1.1.1.4), encoded by WP_045582643.1.
- NAD+ + R Acetoin → H+ + NADH + Diacetyl in the cytosol. Acetoin dehydrogenase (EC 1.1.1.303), encoded by WP_045581987.1.
- NADP+ + R Acetoin → H+ + NADPH + Diacetyl in the cytosol. Acetoin dehydrogenase, encoded by WP_045581987.1.
- CO2 + H2O ⇌ H+ + Bicarbonate in the cytosol. HCO3 equilibration reaction (EC 4.2.1.1), encoded by WP_045580280.1 (can also be spontaneous).